Organism: Lentisphaera araneosa HTCC2155. Proteins placed by automatic annotation (unreviewed entries).

Sub-pathway: (S)-tetrahydrodipicolinate from L-aspartate
Step 2 of 4: aspartate-semialdehyde dehydrogenase (EC 1.2.1.11). Genes: asd (LNTAR_10426, A6DIN8)
  L-aspartate 4-semialdehyde + phosphate + NADP(+) = 4-phospho-L-aspartate + NADPH + H(+) [RHEA:24284]
Step 3 of 4: 4-hydroxy-tetrahydrodipicolinate synthase (EC 4.3.3.7). Genes: dapA (LNTAR_20358, A6DKZ4)
  L-aspartate 4-semialdehyde + pyruvate = (2S,4S)-4-hydroxy-2,3,4,5-tetrahydrodipicolinate + H2O + H(+) [RHEA:34171]
Step 4 of 4: 4-hydroxy-tetrahydrodipicolinate reductase (EC 1.17.1.8). Genes: dapB (LNTAR_13347, A6DRR8)
  (S)-2,3,4,5-tetrahydrodipicolinate + NAD(+) + H2O = (2S,4S)-4-hydroxy-2,3,4,5-tetrahydrodipicolinate + NADH + H(+) [RHEA:35323]
  (S)-2,3,4,5-tetrahydrodipicolinate + NADP(+) + H2O = (2S,4S)-4-hydroxy-2,3,4,5-tetrahydrodipicolinate + NADPH + H(+) [RHEA:35331]

Sub-pathway: DL-2,6-diaminopimelate from LL-2,6-diaminopimelate
Step 1 of 1: diaminopimelate epimerase (EC 5.1.1.7). Genes: dapF (LNTAR_03459, A6DSQ0)
  (2S,6S)-2,6-diaminopimelate = meso-2,6-diaminopimelate [RHEA:15393]

Pathway: L-lysine biosynthesis via DAP pathway (amino-acid biosynthesis) in Lentisphaera araneosa HTCC2155.
